Aeromonas_bestiarum_S9_bc9_testmultiplegenomes (TheMEMOLab/SalmonMicrobialGenomeAtlas_SMGA): Phenylalanine, tyrosine and tryptophan biosynthesis
Organism: Aeromonas bestiarum
19 reactions and 18 genes.
The model file names no subsystems; reactions are grouped by the subsystem or pathway that their identifiers have in BiGG, VMH, KEGG or MetaCyc, so a group may be only a fragment of its pathway.

1. L arogenate NAD plus oxidoreductase (R_rxn00525), EC 1.3.1.43, 1.3.1.79
   Nicotinamide adenine dinucleotide + L-Arogenate → CO2 + Nicotinamide adenine dinucleotide - reduced + L-Tyrosine  (cytosol)
   Genes: Aeromonas_bestiarum_S9_bc9__testmultiplegenomes.RAST.CDS.1880

2. Phosphoenolpyruvate D erythrose 4 phosphate C 1 carboxyvinyltransferase phosphate hydrolysing 2 carboxy 2 oxoethyl forming (R_rxn01332), EC 2.5.1.54, 4.1.2.15
   H2O + Phosphoenolpyruvate + D-Erythrose 4-phosphate → Phosphate + 2-Dehydro-3-deoxy-D-arabino-heptonate 7-phosphate  (cytosol)
   Genes: Aeromonas_bestiarum_S9_bc9__testmultiplegenomes.RAST.CDS.1604 or Aeromonas_bestiarum_S9_bc9__testmultiplegenomes.RAST.CDS.805 or Aeromonas_bestiarum_S9_bc9__testmultiplegenomes.RAST.CDS.1881 or Aeromonas_bestiarum_S9_bc9__testmultiplegenomes.RAST.CDS.488

3. 2 Dehydro 3 deoxy D arabino heptonate 7 phosphate phosphate lyase cyclyzing (R_rxn02212), EC 4.2.3.4
   2-Dehydro-3-deoxy-D-arabino-heptonate 7-phosphate → Phosphate + 3-Dehydroquinate  (cytosol)
   Genes: Aeromonas_bestiarum_S9_bc9__testmultiplegenomes.RAST.CDS.292

4. 3 Dehydroquinate hydro lyase (R_rxn02213), EC 4.2.1.10
   3-Dehydroquinate → H2O + 3-Dehydroshikimate  (cytosol)
   Genes: Aeromonas_bestiarum_S9_bc9__testmultiplegenomes.RAST.CDS.139

5. Shikimate NADP plus 3 oxidoreductase (R_rxn01740), EC 1.1.1.25, 1.1.1.282
   Nicotinamide adenine dinucleotide phosphate + Shikimate ⇌ H+ + Nicotinamide adenine dinucleotide phosphate - reduced + 3-Dehydroshikimate  (cytosol)
   Genes: Aeromonas_bestiarum_S9_bc9__testmultiplegenomes.RAST.CDS.3439

6. ATP shikimate 3 phosphotransferase (R_rxn01739), EC 2.7.1.71
   ATP + Shikimate → H+ + ADP + Shikimate 5-phosphate  (cytosol)
   Genes: Aeromonas_bestiarum_S9_bc9__testmultiplegenomes.RAST.CDS.291

7. Phosphoenolpyruvate 3 phosphoshikimate 5 O 1 carboxyvinyl transferase (R_rxn02476), EC 2.5.1.19
   Phosphoenolpyruvate + Shikimate 5-phosphate ⇌ Phosphate + 5-O-(1-Carboxyvinyl)-3-phosphoshikimate  (cytosol)
   Genes: Aeromonas_bestiarum_S9_bc9__testmultiplegenomes.RAST.CDS.1880 or Aeromonas_bestiarum_S9_bc9__testmultiplegenomes.RAST.CDS.1605

8. 5 O 1 Carboxyvinyl 3 phosphoshikimate phosphate lyase chorismate forming (R_rxn01255), EC 4.2.3.5
   5-O-(1-Carboxyvinyl)-3-phosphoshikimate → Phosphate + Chorismate  (cytosol)
   Genes: Aeromonas_bestiarum_S9_bc9__testmultiplegenomes.RAST.CDS.1264

9. chorismate pyruvate lyase amino accepting anthranilate forming (R_rxn00726), EC 4.1.3.27
   Ammonium + Chorismate → H2O + H+ + Pyruvate + Anthranilate  (cytosol)
   Genes: Aeromonas_bestiarum_S9_bc9__testmultiplegenomes.RAST.CDS.560 and Aeromonas_bestiarum_S9_bc9__testmultiplegenomes.RAST.CDS.561

10. N 5 Phospho D ribosylanthranilate pyrophosphate phosphoribosyl transferase (R_rxn00791), EC 2.4.2.18
   5-Phospho-alpha-D-ribose 1-diphosphate + Anthranilate → H+ + Diphosphate + N-(5-Phospho-D-ribosyl)anthranilate  (cytosol)
   Genes: Aeromonas_bestiarum_S9_bc9__testmultiplegenomes.RAST.CDS.559

11. N 5 Phospho beta D ribosylanthranilate ketol isomerase (R_rxn02508), EC 5.3.1.24
   N-(5-Phospho-D-ribosyl)anthranilate ⇌ 1-(2-Carboxyphenylamino)-1-deoxy-D-ribulose 5-phosphate  (cytosol)
   Genes: Aeromonas_bestiarum_S9_bc9__testmultiplegenomes.RAST.CDS.558

12. 1 2 Carboxyphenylamino 1 deoxy D ribulose 5 phosphate carboxy lyasecyclizing (R_rxn02507), EC 4.1.1.48
   H+ + 1-(2-Carboxyphenylamino)-1-deoxy-D-ribulose 5-phosphate → H2O + CO2 + C'-(3-Indolyl)-glycerol 3-phosphate  (cytosol)
   Genes: Aeromonas_bestiarum_S9_bc9__testmultiplegenomes.RAST.CDS.558

13. 1S 2R 1 C indol 3 ylglycerol 3 phosphate D glyceraldehyde 3 phosphate lyase (R_rxn01682), EC 4.1.2.8, 4.2.1.20
   C'-(3-Indolyl)-glycerol 3-phosphate ⇌ Indole + Glyceraldehyde 3-phosphate  (cytosol)
   Genes: Aeromonas_bestiarum_S9_bc9__testmultiplegenomes.RAST.CDS.557 and Aeromonas_bestiarum_S9_bc9__testmultiplegenomes.RAST.CDS.556

14. L serine hydro lyase adding indole L tryptophan forming (R_rxn00474), EC 4.2.1.122, 4.2.1.20
   L-Serine + Indole → H2O + L-Tryptophan  (cytosol)
   Genes: Aeromonas_bestiarum_S9_bc9__testmultiplegenomes.RAST.CDS.557 and Aeromonas_bestiarum_S9_bc9__testmultiplegenomes.RAST.CDS.556

15. Chorismate pyruvate lyase amino accepting (R_rxn00727), EC 4.1.3.27
   L-Glutamine + Chorismate → H+ + Pyruvate + L-Glutamate + Anthranilate  (cytosol)
   Genes: Aeromonas_bestiarum_S9_bc9__testmultiplegenomes.RAST.CDS.561 and Aeromonas_bestiarum_S9_bc9__testmultiplegenomes.RAST.CDS.560

16. Chorismate pyruvatemutase (R_rxn01256), EC 5.4.99.5
   Chorismate → Prephenate  (cytosol)
   Genes: (Aeromonas_bestiarum_S9_bc9__testmultiplegenomes.RAST.CDS.1880 or Aeromonas_bestiarum_S9_bc9__testmultiplegenomes.RAST.CDS.2545) or Aeromonas_bestiarum_S9_bc9__testmultiplegenomes.RAST.CDS.2545

17. prephenate hydro lyase decarboxylating phenylpyruvate forming (R_rxn01000), EC 4.2.1.51, 4.2.1.91
   H+ + Prephenate → H2O + CO2 + Phenylpyruvate  (cytosol)
   Genes: (Aeromonas_bestiarum_S9_bc9__testmultiplegenomes.RAST.CDS.2545 or Aeromonas_bestiarum_S9_bc9__testmultiplegenomes.RAST.CDS.1880) or Aeromonas_bestiarum_S9_bc9__testmultiplegenomes.RAST.CDS.2545

18. Prephenate NAD plus oxidoreductasedecarboxylating (R_rxn01268), EC 1.3.1.12
   Nicotinamide adenine dinucleotide + Prephenate → CO2 + Nicotinamide adenine dinucleotide - reduced + 3-(4-Hydroxyphenyl)pyruvate  (cytosol)
   Genes: Aeromonas_bestiarum_S9_bc9__testmultiplegenomes.RAST.CDS.1880 or Aeromonas_bestiarum_S9_bc9__testmultiplegenomes.RAST.CDS.1605

19. Prephenate NADP plus oxidoreductasedecarboxylating (R_rxn01269), EC 1.3.1.13
   Nicotinamide adenine dinucleotide phosphate + Prephenate → CO2 + Nicotinamide adenine dinucleotide phosphate - reduced + 3-(4-Hydroxyphenyl)pyruvate  (cytosol)
   Genes: Aeromonas_bestiarum_S9_bc9__testmultiplegenomes.RAST.CDS.1880